Solute transport > carrier-mediated transport > DMT superfamily > NST-TPT group > UTR1/5 nucleotide sugar transporter
Arabidopsis thaliana, MapMan bin assignment (Mercator4 X4, Ensembl Plants 39)

Identifier: 24.2.1.1.5
Parent bin: Solute transport > carrier-mediated transport > DMT superfamily > NST-TPT group

Genes assigned to this bin (4):
AT5G59740, UTR2, UTR1, UTR5
